Prupe.6G177200 targets
Prunus persica, PlantRegMap

Method: promoter scan with the factor's binding motif, no further support

Genes with the motif in their promoter (272):
Prupe.1G000400, Prupe.1G009000, Prupe.1G013900, Prupe.1G014000, Prupe.1G037100, Prupe.1G039100, Prupe.1G054400, Prupe.1G067600, Prupe.1G072500, Prupe.1G079000, Prupe.1G095100, Prupe.1G101100, Prupe.1G113100, Prupe.1G115000, Prupe.1G115700, Prupe.1G124200, Prupe.1G148100, Prupe.1G162900, Prupe.1G163200, Prupe.1G173800, Prupe.1G191400, Prupe.1G195400, Prupe.1G202800, Prupe.1G207400, Prupe.1G213800,
Prupe.1G214200, Prupe.1G215500, Prupe.1G215900, Prupe.1G224500, Prupe.1G230000, Prupe.1G231200, Prupe.1G231300, Prupe.1G255900, Prupe.1G263400, Prupe.1G286600, Prupe.1G291400, Prupe.1G296300, Prupe.1G296600, Prupe.1G309800, Prupe.1G319300, Prupe.1G332800, Prupe.1G357500, Prupe.1G365300, Prupe.1G369900, Prupe.1G379300, Prupe.1G379900, Prupe.1G383500, Prupe.1G387100, Prupe.1G387500, Prupe.1G393100,
Prupe.1G400200, Prupe.1G414400, Prupe.1G422500, Prupe.1G423300, Prupe.1G428500, Prupe.1G432400, Prupe.1G440700, Prupe.1G449200, Prupe.1G449300, Prupe.1G462000, Prupe.1G467000, Prupe.1G483900, Prupe.1G489200, Prupe.1G493100, Prupe.1G506700, Prupe.1G513900, Prupe.1G515700, Prupe.1G535100, Prupe.1G564100, Prupe.1G566200, Prupe.2G007900, Prupe.2G008900, Prupe.2G009000, Prupe.2G018600, Prupe.2G018700,
Prupe.2G032200, Prupe.2G032400, Prupe.2G036900, Prupe.2G044100, Prupe.2G051800, Prupe.2G059300, Prupe.2G070900, Prupe.2G077600, Prupe.2G084600, Prupe.2G097800, Prupe.2G140500, Prupe.2G146200, Prupe.2G180700, Prupe.2G185600, Prupe.2G194000, Prupe.2G224300, Prupe.2G249600, Prupe.2G270300, Prupe.2G272300, Prupe.2G274500, Prupe.2G286700, Prupe.2G293300, Prupe.2G307400, Prupe.2G308800, Prupe.3G001000,
Prupe.3G002300, Prupe.3G010000, Prupe.3G014300, Prupe.3G017600, Prupe.3G029400, Prupe.3G034400, Prupe.3G044400, Prupe.3G069700, Prupe.3G069800, Prupe.3G079100, Prupe.3G079900, Prupe.3G083300, Prupe.3G091500, Prupe.3G094600, Prupe.3G104000, Prupe.3G129300, Prupe.3G131000, Prupe.3G148000, Prupe.3G148100, Prupe.3G152100, Prupe.3G155400, Prupe.3G156200, Prupe.3G184900, Prupe.3G190700, Prupe.3G207600,
Prupe.3G212600, Prupe.3G222300, Prupe.3G240400, Prupe.3G241400, Prupe.3G243300, Prupe.3G249600, Prupe.3G273400, Prupe.3G288300, Prupe.3G297500, Prupe.3G310200, Prupe.3G313800, Prupe.4G030400, Prupe.4G055500, Prupe.4G059100, Prupe.4G072000, Prupe.4G106200, Prupe.4G147000, Prupe.4G147200, Prupe.4G158500, Prupe.4G164100, Prupe.4G165700, Prupe.4G169400, Prupe.4G174700, Prupe.4G194200, Prupe.4G194800,
Prupe.4G208800, Prupe.4G217100, Prupe.4G224400, Prupe.4G230500, Prupe.4G234800, Prupe.4G235000, Prupe.4G241300, Prupe.4G248100, Prupe.4G248400, Prupe.4G283400, Prupe.5G003200, Prupe.5G003900, Prupe.5G022400, Prupe.5G023800, Prupe.5G036500, Prupe.5G057100, Prupe.5G070400, Prupe.5G095300, Prupe.5G099900, Prupe.5G122600, Prupe.5G139400, Prupe.5G148100, Prupe.5G215100, Prupe.5G237900, Prupe.5G241400,
Prupe.6G010600, Prupe.6G039000, Prupe.6G044800, Prupe.6G056300, Prupe.6G062300, Prupe.6G076800, Prupe.6G083000, Prupe.6G085700, Prupe.6G087700, Prupe.6G088100, Prupe.6G103000, Prupe.6G108700, Prupe.6G129300, Prupe.6G133500, Prupe.6G134400, Prupe.6G147300, Prupe.6G163300, Prupe.6G169700, Prupe.6G186200, Prupe.6G195100, Prupe.6G198900, Prupe.6G204300, Prupe.6G218000, Prupe.6G223800, Prupe.6G242300,
Prupe.6G248200, Prupe.6G277900, Prupe.6G300100, Prupe.6G321700, Prupe.6G348700, Prupe.7G007400, Prupe.7G009900, Prupe.7G010500, Prupe.7G010600, Prupe.7G014800, Prupe.7G027100, Prupe.7G027900, Prupe.7G033800, Prupe.7G038300, Prupe.7G043600, Prupe.7G049700, Prupe.7G053900, Prupe.7G059600, Prupe.7G059700, Prupe.7G061600, Prupe.7G095200, Prupe.7G098000, Prupe.7G110300, Prupe.7G119100, Prupe.7G124400,
Prupe.7G124500, Prupe.7G139600, Prupe.7G147400, Prupe.7G150400, Prupe.7G172800, Prupe.7G172900, Prupe.7G179000, Prupe.7G182300, Prupe.7G240800, Prupe.7G272000, Prupe.8G006600, Prupe.8G012100, Prupe.8G020000, Prupe.8G038700, Prupe.8G038800, Prupe.8G041900, Prupe.8G047700, Prupe.8G052200, Prupe.8G053000, Prupe.8G053100, Prupe.8G056200, Prupe.8G060000, Prupe.8G068700, Prupe.8G075600, Prupe.8G081100,
Prupe.8G081200, Prupe.8G084000, Prupe.8G098700, Prupe.8G099800, Prupe.8G100300, Prupe.8G108800, Prupe.8G116000, Prupe.8G125100, Prupe.8G128100, Prupe.8G133200, Prupe.8G143800, Prupe.8G160600, Prupe.8G160800, Prupe.8G173000, Prupe.8G193100, Prupe.8G197300, Prupe.8G212400, Prupe.8G212700, Prupe.8G253900, Prupe.8G261200, Prupe.I002600, Prupe.I005600
